Organism: Brucepastera parasyntrophica RmG11, genome GCF_022376835.1 (Spirochaetota); 6 of 8 orthologous groups of one pathway present.

- NtpA, Archaeal/vacuolar-type H+-ATPase catalytic subunit A/Vma1 (COG1155; EC 7.1.2.2): K7I13_RS00215 (WP_255947082.1, 589 aa), K7I13_RS03355 (WP_255947923.1, 600 aa)
  ATP + H2O + 4 H(+)(in) = ADP + phosphate + 5 H(+)(out)
- NtpB, Archaeal/vacuolar-type H+-ATPase subunit B/Vma2 (COG1156; EC 7.1.2.2): K7I13_RS00220 (WP_255947084.1, 434 aa), K7I13_RS03350 (WP_255947921.1, 468 aa)
  ATP + H2O + 4 H(+)(in) = ADP + phosphate + 5 H(+)(out)
- NtpI, Archaeal/vacuolar-type H+-ATPase subunit I/STV1 (COG1269; EC 7.1.2.2): K7I13_RS00230 (WP_255947088.1, 620 aa), K7I13_RS03375 (WP_255947931.1, 661 aa)
  ATP + H2O + 4 H(+)(in) = ADP + phosphate + 5 H(+)(out)
- NtpE, Archaeal/vacuolar-type H+-ATPase subunit E/Vma4 (COG1390; EC 7.1.2.2): K7I13_RS00205 (WP_255947078.1, 205 aa), K7I13_RS03360 (WP_255947925.1, 214 aa)
  ATP + H2O + 4 H(+)(in) = ADP + phosphate + 5 H(+)(out)
- NtpD, Archaeal/vacuolar-type H+-ATPase subunit D/Vma8 (COG1394; EC 7.1.2.2): K7I13_RS00225 (WP_255947086.1, 203 aa), K7I13_RS03345 (WP_255947919.1, 208 aa)
  ATP + H2O + 4 H(+)(in) = ADP + phosphate + 5 H(+)(out)
- NtpF, Archaeal/vacuolar-type H+-ATPase subunit F/Vma7 (COG1436; EC 7.1.2.2): K7I13_RS03365 (WP_255947927.1, 113 aa)
  ATP + H2O + 4 H(+)(in) = ADP + phosphate + 5 H(+)(out)
Not found in this genome: NtpC (COG1527), NtpH (COG2811)

Pathway or system: A/V-type ATP synthase.
